Organism: Rhizobium pisi. Proteins placed by automatic annotation (unreviewed entries).

Sub-pathway: glycine from L-serine
Step 1 of 1: glycine hydroxymethyltransferase (EC 2.1.2.1). Genes: glyA (FHS26_004134, A0A3R9B9Q4)
  (6R)-5,10-methylene-5,6,7,8-tetrahydrofolate + glycine + H2O = (6S)-5,6,7,8-tetrahydrofolate + L-serine [RHEA:15481]

Pathway: glycine biosynthesis (amino-acid biosynthesis) in Rhizobium pisi.
